Corynebacterium-Pseudopelargi (paromita98/RECONSTRUCTION-OF-GENOME-SCALE-METABOLIC-MODEL): retinoate biosynthesis I
Organism: Corynebacterium pseudopelargi
3 reactions and 5 genes.

1. Retinol:NAD+ oxidoreductase (rxn01530_c0), EC 1.1.1.105
   NAD + Retinol <-> H+ + NADH + Retinal  (cytosol)
   Genes: NZ_CP033898_1_7970_8752

2. retinal:NAD+ oxidoreductase (rxn01529_c0), EC 1.2.1.36
   H2O + NAD + Retinal <-> 2 H+ + NADH + Tretin M  (cytosol)
   Genes: NZ_CP033898_1_149872_148382 or NZ_CP033898_1_1668525_1667101 or NZ_CP033898_1_1733882_1732407 or NZ_CP033898_1_1740708_1742141

3. retinal:NAD+ oxidoreductase (rxn11896_c0), EC 1.2.1.36
   H2O + NAD + 9-cis-Retinal <-> 2 H+ + NADH + 9-cis-Retinoic acid  (cytosol)
   Genes: NZ_CP033898_1_149872_148382 or NZ_CP033898_1_1668525_1667101 or NZ_CP033898_1_1733882_1732407 or NZ_CP033898_1_1740708_1742141